Pathway: Ubiquinone and other terpenoid-quinone biosynthesis - Actinoplanes sp. SE50
KEGG pathway acts00130
Organism: Actinoplanes sp. SE50 (Prokaryotes > Bacteria > Actinomycetota > Actinoplanes)
Derived from the reference map by orthology, which does not show that the pathway is active here.
Class: Metabolism > Metabolism of cofactors and vitamins

[Menaquinone biosynthesis, futalosine pathway (module M00930, complete in this genome)]
Step 1: Chorismate => 3-[(1-Carboxyvinyl)oxy]benzoate. Chorismate <=> 3-[(1-Carboxyvinyl)oxy]benzoate + H2O (R10666, EC 4.2.1.151). Catalysed by chorismate dehydratase: ACWT_0320.
Step 2: 3-[(1-Carboxyvinyl)oxy]benzoate => 6-Amino-6-deoxyfutalosine. S-Adenosyl-L-methionine + 3-[(1-Carboxyvinyl)oxy]benzoate + H2O <=> 6-Amino-6-deoxyfutalosine + L-Methionine + HCO3- (R10667, EC 2.5.1.120). Catalysed by aminodeoxyfutalosine synthase: ACWT_0306.
Step 3: 6-Amino-6-deoxyfutalosine => Futalosine. 6-Amino-6-deoxyfutalosine + H2O <=> Futalosine + Ammonia (R10695, EC 3.5.4.40). Catalysed by aminodeoxyfutalosine deaminase: ACWT_5392, ACWT_6427.
Step 4: Futalosine => Dehypoxanthine futalosine. Futalosine + H2O <=> Dehypoxanthine futalosine + Hypoxanthine (R08587, EC 3.2.2.26). Catalysed by futalosine hydrolase: ACWT_0421.
Step 5: Dehypoxanthine futalosine => Cyclic dehypoxanthine futalosine. Dehypoxanthine futalosine + S-Adenosyl-L-methionine <=> Cyclic dehypoxanthine futalosine + 5'-Deoxyadenosine + L-Methionine (R08588, EC 1.21.98.1). Catalysed by cyclic dehypoxanthinyl futalosine synthase: ACWT_0326.
Step 6: Cyclic dehypoxanthine futalosine => 1,4-Dihydroxy-6-naphthoate. Cyclic dehypoxanthine futalosine <=> 1,4-Dihydroxy-6-naphthoate + Glycerone (R08589, EC 4.1.99.29). Catalysed by 5,8-dihydroxy-2-naphthoate synthase: ACWT_0415.

[Ubiquinone biosynthesis, prokaryotes, chorismate (+ polyprenyl-PP) => ubiquinol (module M00117, partly present)]
Step 1: Chorismate <=> 4-Hydroxybenzoate. Reaction R01302. No gene is listed for this step.
Step 2: 4-Hydroxybenzoate + all-trans-Polyprenyl diphosphate => 4-Hydroxy-3-polyprenylbenzoate. all-trans-Polyprenyl diphosphate + 4-Hydroxybenzoate <=> 4-Hydroxy-3-polyprenylbenzoate + Diphosphate (R05000, EC 2.5.1.39). Catalysed by 4-hydroxybenzoate polyprenyltransferase: ACWT_0297.
Step 3: 4-Hydroxy-3-polyprenylbenzoate => 2-Polyprenylphenol. 2-Polyprenylphenol + CO2 <=> 4-Hydroxy-3-polyprenylbenzoate (R04985, EC 4.1.1.98). Catalysed by 4-hydroxy-3-polyprenylbenzoate decarboxylase: ACWT_0296; flavin prenyltransferase: ACWT_0298.
Step 4: 2-Polyprenylphenol => 2-Polyprenyl-6-hydroxyphenol. Reaction R08768. No gene is listed for this step.
Step 5: 2-Polyprenyl-6-hydroxyphenol => 2-Polyprenyl-6-methoxyphenol. 2-Polyprenyl-6-hydroxyphenol + S-Adenosyl-L-methionine <=> 2-Polyprenyl-6-methoxyphenol + S-Adenosyl-L-homocysteine (R08769, EC 2.1.1.222). Catalysed by 2-polyprenyl-6-hydroxyphenyl methylase / 3-demethylubiquinone-9 3-methyltransferase: ACWT_7911.
Step 6: 2-Polyprenyl-6-methoxyphenol => 2-Methoxy-6-all-trans-polyprenyl-1,4-benzoquinol. Reaction R12658. No gene is listed for this step.
Step 7: 2-Methoxy-6-all-trans-polyprenyl-1,4-benzoquinol => 5-Methoxy-2-methyl-3-(all-trans-polyprenyl)benzene-1,4-diol. S-Adenosyl-L-methionine + 2-Methoxy-6-all-trans-polyprenyl-1,4-benzoquinol <=> S-Adenosyl-L-homocysteine + 5-Methoxy-2-methyl-3-(all-trans-polyprenyl)benzene-1,4-diol (R09737, EC 2.1.1.201). Catalysed by demethylmenaquinone methyltransferase / 2-methoxy-6-polyprenyl-1,4-benzoquinol methylase: ACWT_0327.
Step 8: 5-Methoxy-2-methyl-3-(all-trans-polyprenyl)benzene-1,4-diol => 3-Demethylubiquinol. Reaction R12067. No gene is listed for this step.
Step 9: 3-Demethylubiquinol => Ubiquinol. S-Adenosyl-L-methionine + 3-Demethylubiquinol <=> S-Adenosyl-L-homocysteine + Ubiquinol (R12657, EC 2.1.1.64). Catalysed by 2-polyprenyl-6-hydroxyphenyl methylase / 3-demethylubiquinone-9 3-methyltransferase: ACWT_7911.

[Further reactions]
  (1R,6R)-6-Hydroxy-2-succinylcyclohexa-2,4-diene-1-carboxylate => 2-Succinylbenzoate. 2-Succinylbenzoate + H2O <=> (1R,6R)-6-Hydroxy-2-succinylcyclohexa-2,4-diene-1-carboxylate (R04031, EC 4.2.1.113). Catalysed by o-succinylbenzoate synthase: ACWT_2207.
  Demethylmenaquinol => Menaquinol. Demethylmenaquinol + S-Adenosyl-L-methionine <=> Menaquinol + S-Adenosyl-L-homocysteine (R09736, EC 2.1.1.163). Catalysed by demethylmenaquinone methyltransferase / 2-methoxy-6-polyprenyl-1,4-benzoquinol methylase: ACWT_0327.
  Phylloquinone => Phylloquinol. Phylloquinone + NADH + H+ <=> Phylloquinol + NAD+ (R03816, EC 1.6.5.2). Catalysed by NAD(P)H dehydrogenase (quinone): ACWT_6950; NAD(P)H dehydrogenase (quinone): ACWT_1882, ACWT_2367, ACWT_3562.
  Menaquinone => Menaquinol. Menaquinone + H+ + NADH <=> Menaquinol + NAD+ (R02964, EC 1.6.5.2). Catalysed by NAD(P)H dehydrogenase (quinone): ACWT_6950; NAD(P)H dehydrogenase (quinone): ACWT_1882, ACWT_2367, ACWT_3562.
  3-(4-Hydroxyphenyl)pyruvate => Homogentisate. 3-(4-Hydroxyphenyl)pyruvate + Oxygen <=> Homogentisate + CO2 (R02521, EC 1.13.11.27). Catalysed by 4-hydroxyphenylpyruvate dioxygenase: ACWT_7897.
  2-Polyprenyl-6-methoxy-1,4-benzoquinone + S-Adenosyl-L-methionine <=> 2-Polyprenyl-3-methyl-6-methoxy-1,4-benzoquinone + S-Adenosyl-L-homocysteine (R08774). Catalysed by demethylmenaquinone methyltransferase / 2-methoxy-6-polyprenyl-1,4-benzoquinol methylase: ACWT_0327.

[Modules complete in this genome]
  Menaquinone biosynthesis, futalosine pathway (M00930)
